Organism: Halobellus clavatus. Proteins placed by automatic annotation (unreviewed entries).

Sub-pathway: XMP from IMP
Step 1 of 1: IMP dehydrogenase (EC 1.1.1.205). Genes: guaB (SAMN04487946_11069, A0A1H3IL87)
  IMP + NAD(+) + H2O = XMP + NADH + H(+) [RHEA:11708]

Pathway: XMP biosynthesis via de novo pathway (purine metabolism) in Halobellus clavatus.
